# IgSF CAM signaling - Gymnogyps californianus (California condor)
KEGG pathway gcl04517
Organism: Gymnogyps californianus (California condor) (Eukaryotes > Animals > Birds > Accipitriformes)
The steps and any description are KEGG's general ones. This genome's genes are matched to them by orthology.

## Interactions and regulation (reference wiring, genes placed by orthology)
  NRCAM binds NRCAM.
  NRCAM activates the complex of NRP2 + PLXNA4/PLXNA1/PLXNA2, ANK2/ANK3, EZR and KCNQ2/KCNQ3.
  ANK2/ANK3 binds SPTBN1/SPTBN5/SPTAN1.
  EZR binds ACTB/127020794 [ACTB_G1].
  F11R binds F11R.
  F11R activates AFDN, RAPGEF6/RAPGEF2, the complex of PARD3 + PARD6G/PARD6B/127021159 [PARD6] + PRKCI and TJP1/TJP2.
  RAPGEF6/RAPGEF2 activates RAP1A/RAP1B.
  AFDN activates RAP1A/RAP1B.
  NFASC binds NRCAM.
  CNTN1/CNTN2 binds NRCAM.
  GLDN binds NRCAM.
  NTN3/NTN1 binds DCC.
  DCC activates PTK2, PAK1 and PLCG1/PLCG2/127013317 [PLCG1].
  PTK2 activates FYN/SRC.
  FYN/SRC activates RHOA.
  PLCG1/PLCG2/127013317 [PLCG1] activates D-myo-Inositol 1,4,5-trisphosphate.
  PAK1 activates CDC42 and RAC1.
  NTN3/NTN1 binds the complex of UNC5C/UNC5B/UNC5D + DCC.
  The complex of UNC5C/UNC5B/UNC5D + DCC activates PTPN11/127024767 [PTPN11].
  SRC activates the complex of UNC5C/UNC5B/UNC5D + DCC by phosphorylation.
  PTK2 activates the complex of UNC5C/UNC5B/UNC5D + DCC by phosphorylation.
  ITGB3 binds F11R.
  ITGB2 binds F11R.
  JAM2/JAM3 binds JAM2.
  JAM2 activates the complex of PARD3 + PARD6G/PARD6B/127021159 [PARD6] + PRKCI and TJP1/TJP2.
  ITGA4/ITGB1 binds JAM2.
  JAM2/JAM3 binds JAM3.
  JAM3 activates the complex of PARD3 + PARD6G/PARD6B/127021159 [PARD6] + PRKCI and TJP1/TJP2.
  CXADR binds JAM3.
  ITGB2/127027919 [ITGAM] binds JAM3.
  GLDN binds NFASC.
  NFASC activates ANK2/ANK3, EZR and SCN8A.
  MAP2 binds TUBB6 group (TUBB6, TUBB3, TUBB1, TUBB4B, 127012944 [TUBA], 127012949 [TUBA], 127016297 [TUBA], 127017065 [TUBA], 127018153 [TUBA], 127019912 [TUBA], 127026170 [TUBA], 127029055 [TUBA], 127029062 [TUBA], 127013060 [TUBB], 127013202 [TUBB]).
  SLIT1/SLIT2 binds ROBO1/ROBO2.
  ROBO1/ROBO2 activates SRGAP1/SRGAP3/SRGAP2 and ABL1.
  ROBO1/ROBO2 inhibits AKT3/AKT1.
  ABL1 inhibits CTNNB1 by phosphorylation.
  CTNNB1 binds CDH2.
  SRGAP1/SRGAP3/SRGAP2 inhibits CDC42 and RHOA.
  AKT3/AKT1 inhibits GSK3B by phosphorylation.
  GSK3B inhibits CTNNB1 by phosphorylation.
  ITGB2 binds JAM3.
  ITGB3 binds JAM3.
  IGSF5 binds IGSF5.
  IGSF5 activates MAGI1.
  JAM3 binds CXADR.
  CXADR activates TJP1, MPDZ, MAGI1 and RAPGEF6.
  MAGI1 activates RAP1A/RAP1B.
  RAPGEF6 activates RAP1A/RAP1B.
  CXADR binds CXADR.
  NRCAM binds NFASC.
  The complex of CNTNAP1 + CNTN1 binds NFASC.
  SLIT2 binds ROBO2.
  ROBO2 activates SRGAP1/SRGAP3/SRGAP2.
  SRGAP1/SRGAP3/SRGAP2 inhibits the complex of MYH11/MYH10/MYH9 + MYL9 group (MYL9, MYL6, 127013805 [MYL12], 127013806 [MYL12]).
  The complex of WASL + PAK6 group (PAK6, PAK1, PAK2, PAK3, PAK5) activates ACTB/127020794 [ACTB_G1].
  ESAM binds ESAM.
  ESAM activates MAGI1.
  CLMP binds CLMP.
  CLMP activates TJP1.
  CNTN1 binds CNTN1.
  CNTN1 activates EPB41L2/EPB41L1/EPB41L3 and FYN.
  EPB41L2/EPB41L1/EPB41L3 binds SPTAN1.
  NFASC binds CNTN1.
  NRCAM binds CNTN1.
  PTPRZ1 binds CNTN1.
  CNTN2 binds CNTN2.
  CNTN2 activates EPB41L2/EPB41L1/EPB41L3, KCNA4 group (KCNA4, KCNA6, 127016516 [KCNA1], 127026269 [KCNA2]) and LYN.
  CNTNAP1 activates CNTN1.
  SLIT2 binds ROBO1.
  ROBO1 activates UNC5C/UNC5B/UNC5D, CDC42, PXN and GIT1.
  UNC5C/UNC5B/UNC5D inhibits KDR.
  GIT1 inhibits ARF6.
  ARF6 activates RAC1.
  PXN inhibits ARF6.
  CDC42 activates BAIAP2.
  BAIAP2 indirectly activates ACTB/127020794 [ACTB_G1].
  SLIT3 binds ROBO1.
  PTPRD/PTPRF/PTPRS binds PTPRD/PTPRF/PTPRS.
  PTPRD/PTPRF/PTPRS activates PPFIA1/PPFIA4/PPFIA2, the complex of CASKIN2 + CASK and TRIO.
  PPFIA1/PPFIA4/PPFIA2 activates ERC1, RIMS1, GIT1 and GRIP1/GRIP2.
  TRIO activates RHOA and RAC1.
  LRFN5 binds PTPRD/PTPRF/PTPRS.
  LRRC4C binds PTPRF.
  NCAM2/NCAM1 binds CNTN2.
  NRCAM binds CNTN2.
  APP binds CNTN2.
  PTPRZ1 binds CNTN2.
  CNTNAP2 activates CNTN2.
  KIRREL3/KIRREL1 binds KIRREL3/KIRREL1.
  KIRREL3/KIRREL1 activates CD2AP, TJP1, NCK2, the complex of PARD3 + PARD6G/PARD6B/127021159 [PARD6] + PRKCI and CASK.
  NCK2 indirectly activates WASL.
  WASL indirectly activates ARPC5 group (ARPC5, ARPC5L, ARPC3, ARPC1B, ARPC1A, ACTR3B, ACTR3, ACTR2, ARPC2).
  ARPC5 group activates ACTB/127020794 [ACTB_G1].
  TJP1 indirectly activates MAGI1/MAGI2.
  MAGI1/MAGI2 activates ACTB/127020794 [ACTB_G1].
  CD2AP indirectly activates NPHS2.
  NPHS2 activates TRPC6 and ACTB/127020794 [ACTB_G1].
  NTRK3 binds PTPRS.
  PTPRS activates CTNNB1 by dephosphorylation.
  CTNNB1 binds CDH1.
  LRRTM4 binds PTPRS.
  SLITRK1 group (SLITRK1, SLITRK4, SLITRK5, SLITRK6, SLITRK2) binds PTPRS.
  IL1RAPL2/IL1RAPL1 binds PTPRD.
  PTPRD activates MTSS1/MTSS2.
  IL1RAP binds PTPRD.
  NLGN4X/NLGN3/NLGN1 binds PTPRD.
  MPZ binds MPZ.
  MPZ activates PMP22 and MBP.
  RHOA/RAC1 indirectly activates PTK2, 127021089 [BCAR1], PXN and MYLK4 group (MYLK4, MYLK, MYLK3, MYLK2, 127026559 [MYLK]).
  RHOA/RAC1 activates MSN/RDX/EZR and ACTN1.
  ACTN1 binds ACTB/127020794 [ACTB_G1].
  MSN/RDX/EZR binds ACTB/127020794 [ACTB_G1].
  PRKCA/PRKCB indirectly activates MAPK11/MAPK13/MAPK14, MAPK10/MAPK8/MAPK9 and MAPK1.
  SLITRK1/SLITRK3/SLITRK2 binds PTPRD.
  NECTIN3/NECTIN1 binds NECTIN1.
  NECTIN1 activates AFDN.
  AFDN activates LMO7, SSX2IP, ACTN1, SORBS1, VCL and CDC42.
  SSX2IP activates ACTB/127020794 [ACTB_G1].
  LMO7 activates ACTB/127020794 [ACTB_G1].
  ACTN1 activates ACTB/127020794 [ACTB_G1].
  CDC42 indirectly activates IQGAP1.
  RAP1A/RAP1B indirectly activates IQGAP1.
  SORBS1 activates ACTB/127020794 [ACTB_G1].
  VCL activates ACTB/127020794 [ACTB_G1].
  CD96 binds NECTIN1.
  CD244 binds CD48.
  CD48 activates SH2D1A, SH2D1B, PTPN6/PTPN11/127024767 [PTPN11], INPP5D and CSK.
  SH2D1A activates FYN/LCK.
  FYN/LCK activates PRKCQ and INPP5D by phosphorylation.
  INPP5D indirectly activates DOK1/DOK2.
  DOK1/DOK2 indirectly activates RASA1/127029121 [RASA1].
  SH2D1B activates FYN.
  FYN activates PLCG1/PLCG2/127013317 [PLCG1] by phosphorylation.
  PLCG1/PLCG2/127013317 [PLCG1] indirectly activates Calcium cation.
  PLCG1/PLCG2/127013317 [PLCG1] indirectly activates MAPK1.
  NECTIN3/NECTIN1 binds NECTIN3.
  NECTIN3 activates AFDN.
  CADM1 group (CADM1, CADM2, CADM3, NECTIN1) binds CADM3.
  CADM3 activates CASK, MPP3/PALS2 and EPB41L2/EPB41L1/EPB41L3.
  MPP3/PALS2 indirectly activates ACTB/127020794 [ACTB_G1].
  CASK indirectly activates ACTB/127020794 [ACTB_G1].
  EPB41L2/EPB41L1/EPB41L3 indirectly activates ACTB/127020794 [ACTB_G1].
  CADM2 group (CADM1, CADM2, NECTIN3, CADM3) binds CADM1.
  CADM1 activates CASK, MPP3/PALS2 and EPB41L2/EPB41L1/EPB41L3.
  CD2 binds CD48.
  CD48 binds CD244.
  CD244 activates SH2D1A, SH2D1B, PTPN6/PTPN11/127024767 [PTPN11], INPP5D and CSK.
  CRTAM binds CADM1.
  CD226 activates the complex of ITGB2 + FYN and GRB2.
  GRB2 activates LCP2.
  GRB2 indirectly activates PIK3R3 group (PIK3R3, PIK3R2, PIK3R1, PIK3CA, PIK3CB, PIK3CD, 127027915 [PIK3R1_2_3]).
  PIK3R3 group indirectly activates AKT3/AKT1.
  AKT3/AKT1 inhibits FOXO1 by phosphorylation.
  LCP2 indirectly activates VAV3/VAV2/127028715 [VAV].
  VAV3/VAV2/127028715 [VAV] indirectly activates PLCG1/PLCG2/127013317 [PLCG1].
  GRB2 activates INPP5D.
  INPP5D indirectly inhibits MAP2K1/MAP2K2, PIK3R3 group and TRAF6.
  CD80 binds CD28.
  CD28 activates PIK3R3 group and GRB2.
  PIK3R3 group indirectly activates PDPK1.
  PDPK1 indirectly activates AKT3/AKT1.
  CD86 binds CD28.
  NECTIN1 binds CD96.
  CD96 activates GRB2.

## Genes
  NRCAM (127026366): neuronal cell adhesion molecule isoform X1 [K06756]
  NFASC (127026345): neurofascin isoform X1 [K06757]
  CNTN1 (127020601): contactin-1 [K06759]
  CNTN2 (127026136): LOW QUALITY PROTEIN: contactin-2 [K06760]
  GLDN (127020634): gliomedin isoform X1 [K16364]
  ANK2 (127015855): ankyrin-2 isoform X1 [K09255]
  ANK3 (127017862): ankyrin-3 [K09259]
  SPTAN1 (127023610): LOW QUALITY PROTEIN: spectrin alpha chain, non-erythrocytic 1 [K06114]
  SPTBN1 (127015077): spectrin beta chain, non-erythrocytic 1 isoform X1 [K06115]
  SPTBN5 (127017297): spectrin beta chain, non-erythrocytic 5 [K06115]
  EZR (127014600): ezrin [K08007]
  127020794: actin, cytoplasmic type 5 isoform X1 [K05692]
  ACTB (127022299): actin, cytoplasmic 1 [K05692]
  KCNQ2 (127023217): potassium voltage-gated channel subfamily KQT member 2 isoform X1 [K04927]
  KCNQ3 (127013133): potassium voltage-gated channel subfamily KQT member 3 [K04928]
  NRP2 (127018322): neuropilin-2 isoform X1 [K06819]
  PLXNA4 (127013368): plexin-A4 [K06820]
  PLXNA1 (127021392): LOW QUALITY PROTEIN: plexin-A1 [K06820]
  PLXNA2 (127026134): LOW QUALITY PROTEIN: plexin-A2 [K06820]
  MAP2 (127018351): microtubule-associated protein 2 isoform X1 [K10430]
  127012944: tubulin alpha-4 chain [K07374]
  127012949: tubulin alpha-4 chain-like [K07374]
  127016297: tubulin alpha-3 chain [K07374]
  127017065: tubulin alpha-3 chain-like isoform X1 [K07374]
  127018153: tubulin alpha-5 chain [K07374]
  127019912: tubulin alpha-3 chain isoform X1 [K07374]
  127026170: tubulin alpha-8 chain [K07374]
  127029055: tubulin alpha-8 chain-like [K07374]
  127029062: LOW QUALITY PROTEIN: tubulin alpha chain-like [K07374]
  127013060: tubulin beta-1 chain isoform X1 [K07375]
  127013202: LOW QUALITY PROTEIN: tubulin beta-2 chain-like [K07375]
  TUBB6 (127013507): tubulin beta-6 chain isoform X1 [K07375]
  TUBB3 (127020947): tubulin beta-3 chain isoform X1 [K07375]
  TUBB1 (127023117): tubulin beta-1 chain isoform X1 [K07375]
  TUBB4B (127023540): tubulin beta-4B chain isoform X1 [K07375]
  KDR (127015909): vascular endothelial growth factor receptor 2 [K05098; EC 2.7.10.1]
  FGFR1 (127025218): fibroblast growth factor receptor 1 isoform X1 [K04362; EC 2.7.10.1]
  NRP1 (127012552): neuropilin-1 isoform X1 [K06724]
  CNTNAP1 (127026441): contactin-associated protein 1 [K07379]
  SCN8A (127028471): sodium channel protein type 8 subunit alpha [K04840]
  PTPRZ1 (127021283): receptor-type tyrosine-protein phosphatase zeta [K08114; EC 3.1.3.48]
  EPB41L2 (127014873): band 4.1-like protein 2 isoform X1 [K23961]
  EPB41L1 (127023171): LOW QUALITY PROTEIN: band 4.1-like protein 1 [K23961]
  EPB41L3 (127029878): band 4.1-like protein 3 isoform X1 [K23961]
  FYN (127015009): tyrosine-protein kinase Fyn isoform X1 [K05703; EC 2.7.10.2]
  NCAM2 (127014911): neural cell adhesion molecule 2 isoform X1 [K06491]
  NCAM1 (127025790): neural cell adhesion molecule 1 isoform X1 [K06491]
  APP (127029741): amyloid-beta precursor protein isoform X1 [K04520]
  CNTNAP2 (127012554): contactin-associated protein-like 2 [K07380]
  127016516: potassium voltage-gated channel subfamily A member 1 isoform X1 [K04874]
  127026269: potassium voltage-gated channel subfamily A member 2 [K04875]
  KCNA4 (127017101): potassium voltage-gated channel subfamily A member 4 [K04877]
  KCNA6 (127014851): potassium voltage-gated channel subfamily A member 6 [K04879]
  LYN (127013818): tyrosine-protein kinase Lyn isoform X1 [K05854; EC 2.7.10.2]
  MPZ (127026819): myelin protein P0 [K06770]
  PMP22 (127023941): peripheral myelin protein 22 [K19289]
  MBP (127013719): myelin basic protein [K17269]
  127022972: dynein light chain 1, cytoplasmic-like [K10418]
  DYNLL1 (127022973): dynein light chain 1, cytoplasmic [K10418]
  DYNLL2 (127024482): dynein light chain 2, cytoplasmic isoform X1 [K10418]
  NTN3 (127022519): netrin-3 [K06843]
  NTN1 (127024017): netrin-1 [K06843]
  DCC (127027418): netrin receptor DCC [K06765]
  PTK2 (127013239): focal adhesion kinase 1 isoform X1 [K05725; EC 2.7.10.2]
  SRC (127023201): proto-oncogene tyrosine-protein kinase Src [K05704; EC 2.7.10.2]
  RHOA (127021735): transforming protein RhoA [K04513]
  PAK1 (127014044): serine/threonine-protein kinase PAK 1 [K04409; EC 2.7.11.1]
  CDC42 (127024674): cell division control protein 42 homolog isoform X1 [K04393]
  RAC1 (127022202): ras-related C3 botulinum toxin substrate 1 isoform X1 [K04392]
  127013317: 1-phosphatidylinositol 4,5-bisphosphate phosphodiesterase gamma-1-like [K01116; EC 3.1.4.11]
  PLCG1 (127023298): 1-phosphatidylinositol 4,5-bisphosphate phosphodiesterase gamma-1 [K01116; EC 3.1.4.11]
  PLCG2 (127021030): 1-phosphatidylinositol 4,5-bisphosphate phosphodiesterase gamma-2 [K05859; EC 3.1.4.11]
  UNC5C (127015698): netrin receptor UNC5C [K07521]
  UNC5B (127017579): LOW QUALITY PROTEIN: netrin receptor UNC5B [K07521]
  UNC5D (127025246): netrin receptor UNC5D [K07521]
  PTPN11 (127022721): tyrosine-protein phosphatase non-receptor type 11 [K07293; EC 3.1.3.48]
  127024767: tyrosine-protein phosphatase non-receptor type 11-like isoform X1 [K07293; EC 3.1.3.48]
  SLIT1 (127017548): LOW QUALITY PROTEIN: slit homolog 1 protein [K06838]
  SLIT2 (127015464): slit homolog 2 protein isoform X1 [K06839]
  ROBO1 (127029635): roundabout homolog 1 [K06753]
  ROBO2 (127015247): roundabout homolog 2 [K06754]
  SRGAP1 (127013379): SLIT-ROBO Rho GTPase-activating protein 1 isoform X1 [K07526]
  SRGAP3 (127021565): SLIT-ROBO Rho GTPase-activating protein 3 isoform X1 [K07526]
  SRGAP2 (127026188): SLIT-ROBO Rho GTPase-activating protein 2 isoform X1 [K07526]
  ABL1 (127023599): tyrosine-protein kinase ABL1 isoform X1 [K06619; EC 2.7.10.2]
  AKT3 (127014696): RAC-gamma serine/threonine-protein kinase [K04456; EC 2.7.11.1]
  AKT1 (127016681): RAC-alpha serine/threonine-protein kinase isoform X1 [K04456; EC 2.7.11.1]
  GSK3B (127025086): glycogen synthase kinase-3 beta isoform X1 [K03083; EC 2.7.11.26]
  CTNNB1 (127012568): catenin beta-1 isoform X1 [K02105]
  CDH2 (127012817): cadherin-2 [K06736]
  CABLES1 (127012759): CDK5 and ABL1 enzyme substrate 1 [K28621]
  CABLES2 (127023305): CDK5 and ABL1 enzyme substrate 2 [K28621]
  WASL (127024364): actin nucleation-promoting factor WASL [K23612]
  PAK2 (127020298): LOW QUALITY PROTEIN: serine/threonine-protein kinase PAK 2 [K04410; EC 2.7.11.1]
  PAK3 (127019479): serine/threonine-protein kinase PAK 3 isoform X1 [K05733; EC 2.7.11.1]
  PAK5 (127015062): serine/threonine-protein kinase PAK 5 [K05736; EC 2.7.11.1]
  PAK6 (127016391): LOW QUALITY PROTEIN: serine/threonine-protein kinase PAK 6 [K05735; EC 2.7.11.1]
  MYH11 (127022594): myosin-11 isoform X1 [K10352]
  MYH10 (127023994): LOW QUALITY PROTEIN: myosin-10 [K10352]
  MYH9 (127025850): myosin-9 [K10352]
  MYL9 (127023144): myosin regulatory light polypeptide 9 [K12755]
  127013805: myosin regulatory light chain 2, smooth muscle minor isoform-like isoform X1 [K12757]
  127013806: myosin regulatory light chain 2, smooth muscle minor isoform [K12757]
  MYL6 (127028422): myosin light polypeptide 6 isoform X1 [K12751]
  SLIT3 (127021794): slit homolog 3 protein isoform X1 [K06850]
  BAIAP2 (127023914): brain-specific angiogenesis inhibitor 1-associated protein 2 isoform X1 [K05627]
  PXN (127022960): paxillin isoform X1 [K05760]
  GIT1 (127024293): ARF GTPase-activating protein GIT1 isoform X1 [K05737]
  ARF6 (127016955): ADP-ribosylation factor 6 [K07941]
  KIRREL3 (127025904): kin of IRRE-like protein 3 [K25874]
  KIRREL1 (127026961): LOW QUALITY PROTEIN: kin of IRRE-like protein 1 [K25874]
  CD2AP (127014232): LOW QUALITY PROTEIN: CD2-associated protein [K13738]
  NPHS2 (127019188): podocin [K18268]
  TRPC6 (127015048): short transient receptor potential channel 6 [K04969]
  TJP1 (127020867): tight junction protein ZO-1 isoform X1 [K05701]
  MAGI1 (127021387): membrane-associated guanylate kinase, WW and PDZ domain-containing protein 1 isoform X1 [K05631]
  MAGI2 (127013342): membrane-associated guanylate kinase, WW and PDZ domain-containing protein 2 isoform X1 [K05629]
  NCK2 (127029336): cytoplasmic protein NCK2 [K19862]
  ACTR2 (127014131): actin-related protein 2 isoform X1 [K17260]
  ACTR3B (127012803): actin-related protein 3B isoform X1 [K18584]
  ACTR3 (127018489): actin-related protein 3 [K18584]
  ARPC1B (127022328): actin-related protein 2/3 complex subunit 1B [K05757]
  ARPC1A (127022503): actin-related protein 2/3 complex subunit 1A [K05757]
  ARPC2 (127018430): actin-related protein 2/3 complex subunit 2 [K05758]
  ARPC3 (127023007): actin-related protein 2/3 complex subunit 3 [K05756]
  ARPC5 (127019330): actin-related protein 2/3 complex subunit 5 isoform X1 [K05754]
  ARPC5L (127023765): actin-related protein 2/3 complex subunit 5-like protein isoform X1 [K05754]
  PARD3 (127029977): partitioning defective 3 homolog isoform X1 [K04237]
  PARD6G (127013349): partitioning defective 6 homolog gamma [K06093]
  127021159: partitioning defective 6 homolog alpha-like [K06093]
  PARD6B (127023341): partitioning defective 6 homolog beta [K06093]
  PRKCI (127020024): protein kinase C iota type [K06069; EC 2.7.11.13]
  CASK (127029550): peripheral plasma membrane protein CASK isoform X1 [K06103; EC 2.7.11.1]
  FGA (127015916): fibrinogen alpha chain [K03903]
  FGB (127015918): fibrinogen beta chain isoform X1 [K03904]
  FGG (127015919): fibrinogen gamma chain [K03905]
  127027919: LOW QUALITY PROTEIN: integrin alpha-M-like [K06461]
  ITGB2 (127018274): integrin beta-2 [K06464]
  127028706: hepatic lectin-like [K06563]
  PRKCA (127024139): LOW QUALITY PROTEIN: protein kinase C alpha type [K02677; EC 2.7.11.13]
  PRKCB (127022394): protein kinase C beta type isoform X1 [K19662; EC 2.7.11.13]
  MAPK11 (127022393): mitogen-activated protein kinase 11 isoform X1 [K04441; EC 2.7.11.24]
  MAPK13 (127026124): mitogen-activated protein kinase 13 isoform X1 [K04441; EC 2.7.11.24]
  MAPK14 (127026219): mitogen-activated protein kinase 14 isoform X1 [K04441; EC 2.7.11.24]
  MAPK10 (127015438): mitogen-activated protein kinase 10 isoform X1 [K04440; EC 2.7.11.24]
  MAPK8 (127017578): mitogen-activated protein kinase 8 isoform X1 [K04440; EC 2.7.11.24]
  MAPK9 (127022185): mitogen-activated protein kinase 9 isoform X1 [K04440; EC 2.7.11.24]
  MAPK1 (127022713): mitogen-activated protein kinase 1 [K04371; EC 2.7.11.24]
  127021089: LOW QUALITY PROTEIN: breast cancer anti-estrogen resistance protein 1-like [K05726]
  MYLK4 (127012657): myosin light chain kinase family member 4 [K00907; EC 2.7.11.18]
  MYLK (127018136): myosin light chain kinase, smooth muscle isoform X1 [K00907; EC 2.7.11.18]
  MYLK3 (127020982): myosin light chain kinase 3 isoform X1 [K00907; EC 2.7.11.18]
  MYLK2 (127023499): LOW QUALITY PROTEIN: myosin light chain kinase 2, skeletal/cardiac muscle [K00907; EC 2.7.11.18]
  127026559: myosin light chain kinase, smooth muscle-like [K00907; EC 2.7.11.18]
  RDX (127013374): radixin [K05762]
  MSN (127019471): moesin [K05763]
  ACTN1 (127017364): alpha-actinin-1 isoform X1 [K05699]
  CD48 (127027028): CD48 antigen [K06479]
  CD244 (127027036): natural killer cell receptor 2B4 [K06582]
  CD2 (127029637): T-cell surface antigen CD2 [K06449]
  SH2D1A (127019763): SH2 domain-containing protein 1A [K07990]
  LCK (127025009): LOW QUALITY PROTEIN: tyrosine-protein kinase Lck [K05856; EC 2.7.10.2]
  PRKCQ (127013745): protein kinase C theta type [K18052; EC 2.7.11.13]
  INPP5D (127020379): LOW QUALITY PROTEIN: phosphatidylinositol 3,4,5-trisphosphate 5-phosphatase 1 [K03084; EC 3.1.3.86]
  DOK1 (127015908): docking protein 1 [K14752]
  DOK2 (127025391): docking protein 2 [K20234]
  RASA1 (127027445): ras GTPase-activating protein 1 isoform X1 [K04352]
  127029121: ras GTPase-activating protein 1-like isoform X1 [K04352]
  SH2D1B (127029529): SH2 domain-containing protein 1B [K07989]
  PTPN6 (127024193): LOW QUALITY PROTEIN: tyrosine-protein phosphatase non-receptor type 6 [K05697; EC 3.1.3.48]
  CSK (127020562): tyrosine-protein kinase CSK isoform X1 [K05728; EC 2.7.10.4]
  CD80 (127029528): T-lymphocyte activation antigen CD80 [K05412]
  CD86 (127014869): T-lymphocyte activation antigen CD86 [K05413]
  CD28 (127018677): T-cell-specific surface glycoprotein CD28 [K06470]
  PIK3CA (127020225): phosphatidylinositol 4,5-bisphosphate 3-kinase catalytic subunit alpha isoform [K00922; EC 2.7.1.153]
  PIK3CB (127020286): phosphatidylinositol 4,5-bisphosphate 3-kinase catalytic subunit beta isoform [K00922; EC 2.7.1.153]
  PIK3CD (127024702): phosphatidylinositol 4,5-bisphosphate 3-kinase catalytic subunit delta isoform [K00922; EC 2.7.1.153]
  PIK3R3 (127018859): phosphatidylinositol 3-kinase regulatory subunit gamma isoform X1 [K02649]
  PIK3R2 (127025626): phosphatidylinositol 3-kinase regulatory subunit beta [K02649]
  PIK3R1 (127027101): phosphatidylinositol 3-kinase regulatory subunit alpha isoform X1 [K02649]
  127027915: phosphatidylinositol 3-kinase regulatory subunit alpha-like isoform X1 [K02649]
  GRB2 (127024217): growth factor receptor-bound protein 2 [K04364]
  PDPK1 (127022208): 3-phosphoinositide-dependent protein kinase 1 [K06276; EC 2.7.11.1]
  F11R (127028781): junctional adhesion molecule A [K06089]
  JAM2 (127014263): junctional adhesion molecule B [K06735]
  JAM3 (127025813): LOW QUALITY PROTEIN: junctional adhesion molecule C [K06785]
  ITGB3 (127026398): integrin beta-3 [K06493]
  ITGA4 (127018544): integrin alpha-4 [K06483]
  ITGB1 (127029909): integrin beta-1 isoform X1 [K05719]
  CXADR (127023297): coxsackievirus and adenovirus receptor isoform X1 [K06788]
  AFDN (127015270): afadin isoform X1 [K05702]
  RAPGEF2 (127015409): rap guanine nucleotide exchange factor 2 isoform X1 [K08018]
  RAPGEF6 (127021785): LOW QUALITY PROTEIN: rap guanine nucleotide exchange factor 6 [K08020]
  RAP1A (127026377): ras-related protein Rap-1A [K04353]
  RAP1B (127015780): ras-related protein Rap-1b [K07836]
  TJP2 (127027223): tight junction protein ZO-2 isoform X1 [K06098]
  IGSF5 (127029616): immunoglobulin superfamily member 5 [K06786]
  MPDZ (127027134): multiple PDZ domain protein [K06095]
  ESAM (127025866): endothelial cell-selective adhesion molecule [K06787]
  CLMP (127025876): CXADR-like membrane protein isoform X1 [K06789]
  PTPRF (127019397): LOW QUALITY PROTEIN: receptor-type tyrosine-protein phosphatase F [K05695; EC 3.1.3.48]
  PTPRD (127027873): receptor-type tyrosine-protein phosphatase delta [K06777; EC 3.1.3.48]
  PTPRS (127025617): LOW QUALITY PROTEIN: receptor-type tyrosine-protein phosphatase S [K06778; EC 3.1.3.48]
  LRFN5 (127017084): leucine-rich repeat and fibronectin type-III domain-containing protein 5 [K16358]
  LRRC4C (127016979): leucine-rich repeat-containing protein 4C [K07523]
  NTRK3 (127020519): NT-3 growth factor receptor isoform X1 [K05101; EC 2.7.10.1]
  LRRTM4 (127025397): leucine-rich repeat transmembrane neuronal protein 4 isoform X1 [K28622]
  SLITRK1 (127021331): SLIT and NTRK-like protein 1 [K25832]
  SLITRK2 (127019668): SLIT and NTRK-like protein 2 [K25833]
  SLITRK3 (127020254): SLIT and NTRK-like protein 3 [K25834]
  SLITRK4 (127019653): SLIT and NTRK-like protein 4 [K25835]
  SLITRK5 (127027356): LOW QUALITY PROTEIN: SLIT and NTRK-like protein 5 [K25836]
  SLITRK6 (127029510): LOW QUALITY PROTEIN: SLIT and NTRK-like protein 6 [K25837]
  IL1RAPL2 (127019620): X-linked interleukin-1 receptor accessory protein-like 2 [K05170]
  IL1RAPL1 (127024153): interleukin-1 receptor accessory protein-like 1 [K05170]
  IL1RAP (127020238): interleukin-1 receptor accessory protein [K04723]
  NLGN4X (127016904): neuroligin-4, X-linked isoform X1 [K07378]
  NLGN3 (127019531): neuroligin-3 isoform X1 [K07378]
  NLGN1 (127020244): neuroligin-1 isoform X1 [K07378]
  PPFIA1 (127016439): liprin-alpha-1 [K26226]
  PPFIA4 (127026120): liprin-alpha-4 [K26226]
  PPFIA2 (127029847): liprin-alpha-2 isoform X1 [K26226]
  ERC1 (127024998): ELKS/Rab6-interacting/CAST family member 1 isoform X1 [K16072]
  RIMS1 (127014611): regulating synaptic membrane exocytosis protein 1 [K15291]
  GRIP1 (127013426): glutamate receptor-interacting protein 1 isoform X1 [K20251]
  GRIP2 (127021584): glutamate receptor-interacting protein 2 [K20251]
  CASKIN2 (127024007): caskin-2 [K21952]
  TRIO (127012542): LOW QUALITY PROTEIN: triple functional domain protein [K08810; EC 2.7.11.1]
  CDH1 (127020987): cadherin-1 [K05689]
  MTSS1 (127012943): protein MTSS 1 isoform X1 [K20128]
  MTSS2 (127021190): protein MTSS 2 [K20128]
  NECTIN1 (127025838): nectin-1 isoform X1 [K06081]
  NECTIN3 (127021766): nectin-3 isoform X1 [K06592]
  CD96 (127029432): T-cell surface protein tactile [K06517]
  CD226 (127012639): CD226 antigen [K06567]
  LMO7 (127018603): LIM domain only protein 7 [K06084]
  SSX2IP (127019132): afadin- and alpha-actinin-binding protein isoform X1 [K06085]
  SORBS1 (127018078): sorbin and SH3 domain-containing protein 1 [K06086]
  VCL (127018096): vinculin isoform X1 [K05700]
  IQGAP1 (127020875): ras GTPase-activating-like protein IQGAP1 [K16848]
  CADM3 (127026812): cell adhesion molecule 3 isoform X1 [K06780]
  CADM1 (127025751): cell adhesion molecule 1 [K06781]
  CADM2 (127012783): cell adhesion molecule 2 isoform X1 [K06782]
  CRTAM (127025764): cytotoxic and regulatory T-cell molecule [K16361]
  MPP3 (127026784): MAGUK p55 subfamily member 3 isoform X1 [K24049]
  PALS2 (127013012): protein PALS2 [K28619]
  FOXO1 (127025255): forkhead box protein O1 [K07201]
  LCP2 (127022013): lymphocyte cytosolic protein 2 [K07361]
  VAV3 (127019118): guanine nucleotide exchange factor VAV3 [K05730]
  VAV2 (127023605): LOW QUALITY PROTEIN: guanine nucleotide exchange factor VAV2 [K05730]
  127028715: LOW QUALITY PROTEIN: proto-oncogene vav-like [K05730]
  MAP2K1 (127020580): dual specificity mitogen-activated protein kinase kinase 1 [K04368; EC 2.7.12.2]
  MAP2K2 (127025478): dual specificity mitogen-activated protein kinase kinase 2 [K04369; EC 2.7.12.2]
  TRAF6 (127017259): TNF receptor-associated factor 6 isoform X1 [K03175; EC 2.3.2.27]
